AGORA2 Bacteroides thetaiotaomicron 3731: Pyruvate metabolism
Organism: Bacteroides thetaiotaomicron 3731
13 reactions and 15 genes.

reaction | equation | compartment | EC | gene rule | PMID
AACGLYDH: aldehyde dehydrogenase (aminoacetaldehyde, nad[c]) | Aminoacetaldehyde + H2O + NAD+ <-> Glycine + 2 H+ + NADH | cytosol | 1.2.1.3 | Bacteroides_thetaiotaomicron_3731.RAST.CDS.3097 | -
D_LACD: D-Lactate dehydrogenase irreversible | 2 Ferricytochrome c + D-lactate -> 2 Ferrocytochrome C + 2 H+ + Pyruvate | cytosol | 1.1.2.4, 1.1.2.5 | Bacteroides_thetaiotaomicron_3731.RAST.CDS.1718 | -
LDH_D: D-Lactate Dehydrogenase | D-lactate + NAD+ <-> H+ + NADH + Pyruvate | cytosol | 1.1.1.28 | Bacteroides_thetaiotaomicron_3731.RAST.CDS.1718 | -
PFL: pyruvate formate lyase | CoA + Pyruvate -> Acetyl-CoA + Formate | cytosol | 2.3.1.54 | Bacteroides_thetaiotaomicron_3731.RAST.CDS.4478 or (Bacteroides_thetaiotaomicron_3731.RAST.CDS.4479 or Bacteroides_thetaiotaomicron_3731.RAST.CDS.5822) | -
ACCOACL: Acetyl-CoA:carbon-dioxide ligase (ADP-forming) | Acetyl-CoA + Carboxybiotin-carboxyl-carrier protein -> Holocarboxylase (biotin covalent bound to Lys residue of apoC) + Malonyl-CoA | cytosol | 6.4.1.2 | (Bacteroides_thetaiotaomicron_3731.RAST.CDS.1848 or Bacteroides_thetaiotaomicron_3731.RAST.CDS.4868) and (Bacteroides_thetaiotaomicron_3731.RAST.CDS.1848 or Bacteroides_thetaiotaomicron_3731.RAST.CDS.4868) | -
POR4: Pyruvate-flavodoxin oxidoreductase (EC 1.2.7.-) | Acetyl-CoA + CO2 + Reduced ferredoxin <-> CoA + Oxidized ferredoxin + H+ + Pyruvate | cytosol | 1.2.7.1 | Bacteroides_thetaiotaomicron_3731.RAST.CDS.4667 | -
POX: pyruvate oxidase | H2O + Pyruvate + Ubiquinone-8 -> Acetate + CO2 + Ubiquinol-8 | cytosol | 1.2.2.2 | Bacteroides_thetaiotaomicron_3731.RAST.CDS.5326 | -
ACKr: acetate kinase | Acetate + ATP <-> Acetyl phosphate + ADP | cytosol | 2.7.2.1 | Bacteroides_thetaiotaomicron_3731.RAST.CDS.4314 | -
PTAr: phosphotransacetylase | Acetyl-CoA + phosphate <-> Acetyl phosphate + CoA | cytosol | 2.3.1.8 | Bacteroides_thetaiotaomicron_3731.RAST.CDS.4313 | -
LDH_D2: D-lactate dehydrogenase | D-lactate + Ubiquinone-8 -> Pyruvate + Ubiquinol-8 | cytosol | 1.1.2.4 | Bacteroides_thetaiotaomicron_3731.RAST.CDS.1718 | -
ME2: Malic Enzyme (NADP) | L-malate + NADP+ -> CO2 + NADPH + Pyruvate | cytosol | 1.1.1.40 | Bacteroides_thetaiotaomicron_3731.RAST.CDS.672 | -
MGSA: Methylglyoxal Synthase | Dihydroxyacetone phosphate -> methylglyoxal + phosphate | cytosol | 4.2.3.3 | Bacteroides_thetaiotaomicron_3731.RAST.CDS.217 or Bacteroides_thetaiotaomicron_3731.RAST.CDS.1998 | -
LGTHL: Lactoylglutathione Lyase | Reduced glutathione + methylglyoxal -> (R)-S-lactoylglutathionate(1-) | cytosol | 4.4.1.5 | Bacteroides_thetaiotaomicron_3731.RAST.CDS.1713 | -